# Protein biosynthesis > organelle machinery > plastidial ribosome > plastidial ribosome-associated proteins > ribosome biogenesis factor (PAC)

Organism: Glycine max
Source: MapMan bin assignment (PLAZA 5.0)

Genes assigned to this bin (2):
- LOC100802895 (protein PALE CRESS, chloroplastic)
- Glyma.02G149402

Identifier: 17.7.2.3.2
Parent bin: Protein biosynthesis > organelle machinery > plastidial ribosome > plastidial ribosome-associated proteins
